# Pathogenic Escherichia coli infection - Ochotona curzoniae (black-lipped pika)
KEGG pathway ocz05130
Organism: Ochotona curzoniae (black-lipped pika) (Eukaryotes > Animals > Mammals > Lagomorpha)
Projected from a reference pathway through KEGG orthologs, so not all of it need apply to this organism.
Class: Human Diseases > Infectious disease: bacterial

Enteropathogenic E. coli (EPEC) and enterohemorrhagic E. coli (EHEC) are closely related pathogenic strains of Escherichia coli. The hallmark of EPEC/EHEC infections is induction of attaching and effacing (A/E) lesions that damage intestinal epithelial cells. The capacity to form A/E lesions is encoded mainly by the locus of enterocyte effacement (LEE) pathogenicity island. Tir, Map, EspF, EspG are known LEE-encoded effector proteins secreted via the type III secretion system, which is also LEE-encoded, into the host cell. EPEC and EHEC Tir's link the extracellular bacterium to the cell cytoskeleton. Map and EspF are involved in mitochondrion membrane permeabilization. EspG interacts with tubulins and stimulates microtubule destabilization. LEE-encoded adhesin or intimin (Eae) is exported via the general secretory pathway to the periplasm, where it is inserted into the outer membrane. In addition to Tir, two potential host cell-carried intimin receptors, beta1 integrin (ITGB1) and nucleolin (NCL), have so far been identified. The distinguishing feature of EHEC is the elaboration of Shiga-like toxin (Stx). Stx cleaves ribosomal RNA, thereby disrupting protein synthesis and killing the intoxicated epithelial or endothelial cells.

Interactions and regulation (reference wiring, genes placed by orthology):
* SRC activates 121171465 [FCGR2A] by phosphorylation.
* 121171465 [FCGR2A] indirectly activates RAC1.
* RAC1 activates the complex of WASF1 group (WASF1, WASF2, WASF3, 121167123 [WASF1]) + ABI1 + NCKAP1/NCKAP1L/121168125 [NCKAP1] + CYFIP1/CYFIP2 + BRK1.
* CYTH2 group (CYTH2, CYTH4, CYTH1, CYTH3) activates ARF6.
* ARF6 activates ARF1 group (ARF1, 121148068 [ARF1_2], 121152974 [ARF1_2], 121162332 [ARF1_2], 121168556 [ARF1_2]).
* ARF1 group activates the complex of WASF1 group + ABI1 + NCKAP1/NCKAP1L/121168125 [NCKAP1] + CYFIP1/CYFIP2 + BRK1.
* ARHGEF1/121147519 [ARHGEF1] activates RHOA/121150479 [RHOA] and CDC42.
* CDC42 indirectly activates ACTG1/ACTB.
* RHOA/121150479 [RHOA] indirectly activates ACTG1/ACTB.
* WASF1 group activates ACTR2 group (ACTR2, ACTR3, ACTR3B, ARPC5L, ARPC5, ARPC4, ARPC3, ARPC1A, ARPC1B, ARPC2, 121145918 [ARPC5], 121168029 [ARPC1A_B]).
* ACTR2 group activates ACTG1/ACTB.
* MYO1G group (MYO1G, MYO1E, MYO1B, MYO1A, MYO1F, MYO1D, MYO1C, MYO1H, MYO5C, MYO5A, MYO5B, MYO6, MYO10, MYH11, MYH14, MYH9, MYH10, 121168218 [MYO1], 121166535 [MYO5]) binds ACTG1/ACTB.
* RAC1 activates WASF2.
* WASF2 activates ACTR2 group.
* F2 activates LPAR1 group (LPAR1, LPAR2, LPAR4, LPAR5, F2R, 121167651 [LPAR1]).
* LPAR1 group activates GNA12/GNA13.
* GNA12/GNA13 activates ARHGEF1 group (ARHGEF1, ARHGEF11, ARHGEF12, 121147519 [ARHGEF1]).
* ARHGEF1 group activates RHOA/121150479 [RHOA].
* RHOA/121150479 [RHOA] activates ROCK1/ROCK2.
* 1-Acyl-sn-glycerol 3-phosphate activates LPAR1 group.
* NHERF1 activates EZR.
* EZR indirectly activates RHOA/121150479 [RHOA].
* TUBAL3 group (TUBAL3, TUBA8, TUBA4A, 121155336 [TUBA], 121155358 [TUBA], 121155366 [TUBA], 121155396 [TUBA], 121164435 [TUBA], 121164436 [TUBA], 121169289 [TUBA], 121171934 [TUBA], 121171971 [TUBA]) inhibits ARHGEF2.
* ARHGEF2 activates RHOA/121150479 [RHOA].
* CDC42 activates WASL.
* WASL activates ACTR2 group.
* TUBB1 group (TUBB1, TUBB4A, TUBB6, TUBB, TUBB4B, 121157768 [TUBB], 121159049 [TUBB], 121159050 [TUBB], 121167790 [TUBB], 121167791 [TUBB]) inhibits ARHGEF2.
* IL1B activates IL1R1.
* IL1R1 activates the complex of MYD88 + TIRAP.
* PTPN6/PTPN11 inhibits TRAF6.
* TRAF6 activates the complex of TAB1/TAB2/TAB3 + MAP3K7.
* The complex of TAB1/TAB2/TAB3 + MAP3K7 activates the complex of IKBKB + CHUK + IKBKG by phosphorylation.
* The complex of TAB1/TAB2/TAB3 + MAP3K7 indirectly activates MAPK3/MAPK1, MAPK9/MAPK10/MAPK8 and MAPK14 group (MAPK14, MAPK13, MAPK12, MAPK11).
* The complex of IKBKB + CHUK + IKBKG phosphorylates NFKBIA/NFKBIB.
* NFKBIA/NFKBIB dissociates from the complex of RELA + NFKB1.
* The complex of RELA + NFKB1 induces expression of TNF, IL1B, IL6 and CXCL8.
* MAPK9/MAPK10/MAPK8 activates FOS/JUN by phosphorylation.
* FOS/JUN induces expression of TNF, IL1B, IL6 and CXCL8.
* MAPK3/MAPK1 activates FOS/JUN by phosphorylation.
* MAPK14 group activates FOS/JUN by phosphorylation.
* NCK1 activates WIPF3/WIPF2/121150677 [WIPF].
* WIPF3/WIPF2/121150677 [WIPF] activates WASL.
* Lipopolysaccharide activates TLR4/121167648 [TLR4].
* TLR4/121167648 [TLR4] activates the complex of MYD88 + TIRAP.
* MYD88 activates IRAK1/IRAK4.
* IRAK1/IRAK4 activates TRAF6.
* TNF activates TNFRSF1A.
* TNFRSF1A activates 121167689 [TRADD] and the complex of FADD + 121167689 [TRADD].
* 121167689 [TRADD] activates TRAF2.
* TRAF2 activates 121159053 [RIPK1].
* 121159053 [RIPK1] activates the complex of TAB1/TAB2/TAB3 + MAP3K7.
* GAPDH/121144679 [GAPDH] activates TRAF2.
* TNFSF10 activates 121150152 [TNFRSF10A_B].
* 121150152 [TNFRSF10A_B] activates FADD.
* FASLG activates FAS.
* FAS activates FADD.
* TMBIM6 inhibits BAK1 and BAX.
* BAX indirectly activates 121145814 [CYC]/121147741 [CYC].
* 121145814 [CYC]/121147741 [CYC] activates CASP9.
* CASP9 activates CASP3 and CASP7.
* BAK1 indirectly activates 121145814 [CYC]/121147741 [CYC].
* 121170890 [ABCF2] indirectly inhibits CASP9.
* NLRP3 activates the complex of 121151972 [PYCARD] + 121153965 [CASP1].
* NLRP4 activates the complex of 121151972 [PYCARD] + 121153965 [CASP1].
* 121153965 [CASP1] activates IL18 and IL1B.

Genes:
* 121144679: glyceraldehyde-3-phosphate dehydrogenase-like [K00134; EC 1.2.1.12]
* GAPDH (121155451): (RefSeq) glyceraldehyde-3-phosphate dehydrogenase [K00134; EC 1.2.1.12]
* F2 (121156558): (RefSeq) prothrombin isoform X1 [K01313; EC 3.4.21.5]
* 121153965: uncharacterized protein LOC121153965 [K01370; EC 3.4.22.36]
* BAX (121154854): apoptosis regulator BAX [K02159]
* CASP3 (121146714): caspase 3 [K02187; EC 3.4.22.56]
* FADD (121150248): FAS-associated death domain protein [K02373]
* NFKB1 (121146973): nuclear factor NF-kappa-B p105 subunit [K02580]
* NFKBIB (121153868): NF-kappa-B inhibitor beta [K02581]
* 121159053: receptor-interacting serine/threonine-protein kinase 1-like isoform X1 [K02861; EC 2.7.11.1]
* TNF (121161949): tumor necrosis factor superfamily, member 2 [K03156]
* TNFRSF1A (121155443): (RefSeq) tumor necrosis factor receptor superfamily member 1A [K03158]
* 121167689: tumor necrosis factor receptor type 1-associated DEATH domain protein-like [K03171]
* TRAF2 (121144517): (RefSeq) TNF receptor-associated factor 2 isoform X1 [K03173; EC 2.3.2.27]
* TRAF6 (121156428): (RefSeq) TNF receptor-associated factor 6 [K03175; EC 2.3.2.27]
* F2R (121160278): coagulation factor II (thrombin) receptor [K03914]
* LPAR4 (121169360): lysophosphatidic acid receptor 4 [K04275]
* LPAR1 (121144860): lysophosphatidic acid receptor 1 [K04289]
* 121167651: lysophosphatidic acid receptor 1 [K04289]
* LPAR2 (121160501): lysophosphatidic acid receptor 2 [K04291]
* GNA12 (121162806): (RefSeq) guanine nucleotide-binding protein subunit alpha-12 isoform X1 [K04346]
* MAPK3 (121151568): (RefSeq) mitogen-activated protein kinase 3 [K04371; EC 2.7.11.24]
* MAPK1 (121171962): (RefSeq) mitogen-activated protein kinase 1 isoform X1 [K04371; EC 2.7.11.24]
* FOS (121152957): (RefSeq) proto-oncogene c-Fos isoform X1 [K04379]
* IL1R1 (121165419): (RefSeq) interleukin-1 receptor type 1 [K04386]
* FASLG (121159285): (RefSeq) tumor necrosis factor ligand superfamily member 6 [K04389]
* FAS (121153305): (RefSeq) tumor necrosis factor receptor superfamily member 6 isoform X1 [K04390]
* RAC1 (121162778): (RefSeq) ras-related C3 botulinum toxin substrate 1 isoform X1 [K04392]
* CDC42 (121156011): (RefSeq) cell division control protein 42 homolog isoform X1 [K04393]
* CASP7 (121164368): caspase 7 [K04397; EC 3.4.22.60]
* CASP9 (121161516): caspase 9 [K04399; EC 3.4.22.62]
* TAB1 (121160401): TAK1-binding protein 1 [K04403]
* TAB2 (121146036): TAK1-binding protein 2 [K04404]
* PAK1 (121145522): (RefSeq) serine/threonine-protein kinase PAK 1 [K04409; EC 2.7.11.1]
* PAK2 (121171344): p21-activated kinase 2 [K04410; EC 2.7.11.1]
* MAP3K7 (121158767): mitogen-activated protein kinase kinase kinase 7 [K04427; EC 2.7.11.25]
* MAPK9 (121145550): mitogen-activated protein kinase 8/9/10 (c-Jun N-terminal kinase) [K04440; EC 2.7.11.24]
* MAPK10 (121147366): mitogen-activated protein kinase 8/9/10 (c-Jun N-terminal kinase) [K04440; EC 2.7.11.24]
* MAPK8 (121149874): mitogen-activated protein kinase 8/9/10 (c-Jun N-terminal kinase) [K04440; EC 2.7.11.24]
* MAPK14 (121158520): p38 MAP kinase [K04441; EC 2.7.11.24]
* MAPK13 (121158521): p38 MAP kinase [K04441; EC 2.7.11.24]
* MAPK12 (121163917): p38 MAP kinase [K04441; EC 2.7.11.24]
* MAPK11 (121163930): p38 MAP kinase [K04441; EC 2.7.11.24]
* JUN (121155248): transcription factor AP-1 [K04448]
* CHUK (121164243): inhibitor of nuclear factor kappa-B kinase subunit alpha [K04467; EC 2.7.11.10]
* 121150479: transforming protein RhoA-like isoform X1 [K04513]
* RHOA (121165704): (RefSeq) transforming protein RhoA isoform X1 [K04513]
* ROCK1 (121152130): Rho-associated protein kinase 1 [K04514; EC 2.7.11.39]
* IL1B (121165081): interleukin 1 beta [K04519]
* GNA13 (121162510): (RefSeq) guanine nucleotide-binding protein subunit alpha-13 isoform X1 [K04639]
* TNFSF10 (121171212): (RefSeq) tumor necrosis factor ligand superfamily member 10 isoform X1 [K04721]
* 121150152: tumor necrosis factor receptor superfamily member 10A-like [K04722]
* MYD88 (121145767): myeloid differentiation primary response protein MyD88 [K04729]
* IRAK1 (121152508): interleukin-1 receptor-associated kinase 1 [K04730; EC 2.7.11.1]
* IRAK4 (121155507): interleukin-1 receptor-associated kinase 4 [K04733; EC 2.7.11.1]
* NFKBIA (121148989): (RefSeq) NF-kappa-B inhibitor alpha [K04734]
* RELA (121150118): transcription factor p65 [K04735]
* TIRAP (121164549): toll-interleukin 1 receptor (TIR) domain-containing adaptor protein [K05403]
* IL6 (121145860): interleukin-6 [K05405]
* IL18 (121154117): interleukin 18 [K05482]
* BAIAP2 (121162633): (RefSeq) brain-specific angiogenesis inhibitor 1-associated protein 2 isoform X1 [K05627]
* ACTG1 (121162629): (RefSeq) actin, cytoplasmic 2 [K05692]
* ACTB (121162794): (RefSeq) actin, cytoplasmic 1 isoform X1 [K05692]
* PTPN6 (121155465): tyrosine-protein phosphatase non-receptor type 6 isoform X1 [K05697; EC 3.1.3.48]
* FYN (121158826): (RefSeq) tyrosine-protein kinase Fyn isoform X1 [K05703; EC 2.7.10.2]
* SRC (121157350): (RefSeq) proto-oncogene tyrosine-protein kinase Src isoform X1 [K05704; EC 2.7.10.2]
* ITGB1 (121164458): (RefSeq) integrin beta-1 isoform X1 [K05719]
* PAK3 (121169036): p21-activated kinase 3 [K05733; EC 2.7.11.1]
* WASF2 (121156080): WAS protein family, member 2 [K05748]
* CYFIP1 (121149136): (RefSeq) cytoplasmic FMR1-interacting protein 1 isoform X1 [K05749]
* CYFIP2 (121162335): (RefSeq) cytoplasmic FMR1-interacting protein 2 isoform X1 [K05749]
* NCKAP1 (121150708): NCK-associated protein 1 [K05750]
* NCKAP1L (121156398): NCK-associated protein 1 [K05750]
* 121168125: NCK-associated protein 1 [K05750]
* BRK1 (121166098): chromosome 3 open reading frame 10 [K05752]
* WASF1 (121158427): WAS protein family, member 1 [K05753]
* 121167123: WAS protein family, member 1 [K05753]
* ARPC5L (121144699): (RefSeq) actin-related protein 2/3 complex subunit 5-like protein [K05754]
* 121145918: actin-related protein 2/3 complex subunit 5-like protein [K05754]
* ARPC5 (121159900): (RefSeq) actin-related protein 2/3 complex subunit 5 isoform X1 [K05754]
* ARPC4 (121166087): (RefSeq) actin-related protein 2/3 complex subunit 4 [K05755]
* ARPC3 (121160884): (RefSeq) actin-related protein 2/3 complex subunit 3 [K05756]
* ARPC1A (121156599): (RefSeq) actin-related protein 2/3 complex subunit 1A [K05757]
* ARPC1B (121156600): (RefSeq) actin-related protein 2/3 complex subunit 1B [K05757]
* 121168029: actin-related protein 2/3 complex subunit 1A [K05757]
* ARPC2 (121160579): (RefSeq) actin-related protein 2/3 complex subunit 2 [K05758]
* WASF3 (121156290): WAS protein family, member 3 [K06083]
* CLDN12 (121145723): (RefSeq) claudin-12 [K06087]
* CLDN18 (121145900): (RefSeq) claudin-18 isoform X1 [K06087]
* CLDN20 (121146213): (RefSeq) claudin-20 [K06087]
* CLDN24 (121146642): (RefSeq) putative claudin-24 [K06087]
* 121146706: claudin-22-like [K06087]
* CLDN23 (121146867): (RefSeq) claudin-23 [K06087]
* CLDN4 (121151932): (RefSeq) claudin-4 [K06087]
* CLDN3 (121151933): (RefSeq) claudin-3 [K06087]
* CLDN15 (121151952): (RefSeq) claudin-15 [K06087]
* 121152055: claudin-6 [K06087]
* 121152056: claudin-9 [K06087]
* CLDN19 (121152394): (RefSeq) claudin-19 isoform X1 [K06087]
* CLDN25 (121153980): (RefSeq) putative claudin-25 [K06087]
* CLDN17 (121156648): (RefSeq) claudin-17 [K06087]
* CLDN8 (121156887): (RefSeq) claudin-8 [K06087]
* CLDN14 (121156916): (RefSeq) claudin-14 [K06087]
* CLDN10 (121163614): (RefSeq) claudin-10 isoform X1 [K06087]
* 121167897: claudin-9 [K06087]
* 121167920: claudin-6 [K06087]
* 121167983: claudin-3 [K06087]
* CLDN2 (121169370): (RefSeq) claudin-2 [K06087]
* CLDN7 (121170510): (RefSeq) claudin-7 [K06087]
* CLDN11 (121171303): (RefSeq) claudin-11 [K06087]
* CLDN1 (121171311): (RefSeq) claudin-1 [K06087]
* CLDN16 (121171347): (RefSeq) LOW QUALITY PROTEIN: claudin-16 [K06087]
* CLDN5 (121172049): (RefSeq) claudin-5 [K06087]
* OCLN (121155640): occludin [K06088]
* CTTN (121150267): (RefSeq) src substrate cortactin [K06106]
* HCLS1 (121171332): (RefSeq) hematopoietic lineage cell-specific protein isoform X1 [K06106]
* 121170890: ATP-binding cassette, subfamily F, member 2 [K06185]
* 121171465: low affinity immunoglobulin gamma Fc region receptor III-like [K06472]
* ABL1 (121172407): abelson tyrosine-protein kinase 1 [K06619; EC 2.7.10.2]
* IKBKB (121165528): inhibitor of nuclear factor kappa-B kinase subunit beta [K07209; EC 2.7.11.10]
* IKBKG (121152523): inhibitor of nuclear factor kappa-B kinase subunit gamma [K07210]
* PTPN11 (121160858): tyrosine-protein phosphatase non-receptor type 11 isoform X1 [K07293; EC 3.1.3.48]
* NCK1 (121172482): NCK adaptor protein 1 [K07365]
* TUBAL3 (121148204): (RefSeq) tubulin alpha chain-like 3 [K07374]
* TUBA8 (121152473): (RefSeq) tubulin alpha-8 chain [K07374]
* 121155336: tubulin alpha-1A chain isoform X1 [K07374]
* 121155358: tubulin alpha-1B chain [K07374]
* 121155366: tubulin alpha-1C chain [K07374]
* 121155396: tubulin alpha-1C chain-like [K07374]
* TUBA4A (121160605): (RefSeq) tubulin alpha-4A chain [K07374]
* 121164435: tubulin alpha-1C chain-like [K07374]
* 121164436: tubulin alpha-1C chain-like [K07374]
* 121169289: tubulin alpha-1C chain-like [K07374]
* 121171934: tubulin alpha-3 chain [K07374]
* 121171971: tubulin alpha-3 chain [K07374]
* 121157768: tubulin beta-3 chain [K07375]
* 121159049: tubulin beta-2A chain isoform X1 [K07375]
* 121159050: tubulin beta-2B chain isoform X1 [K07375]
* TUBB1 (121161680): (RefSeq) tubulin beta-1 chain isoform X1 [K07375]
* TUBB4A (121163326): (RefSeq) tubulin beta-4A chain isoform X1 [K07375]
* TUBB6 (121165858): (RefSeq) tubulin beta-6 chain isoform X1 [K07375]
* TUBB (121167447): (RefSeq) tubulin beta chain isoform X1 [K07375]
* 121167790: tubulin beta-2A chain isoform X1 [K07375]
* 121167791: tubulin beta-2B chain isoform X1 [K07375]
* TUBB4B (121172478): (RefSeq) tubulin beta-4B chain isoform X1 [K07375]
* ARHGEF12 (121154048): (RefSeq) rho guanine nucleotide exchange factor 12 isoform X1 [K07532]
* RAB1A (121164922): (RefSeq) ras-related protein Rab-1A isoform X1 [K07874]
* 121148068: ADP-ribosylation factor 2 [K07937]
* ARF1 (121151823): (RefSeq) ADP-ribosylation factor 1 [K07937]
* 121152974: ADP-ribosylation factor 1-like [K07937]
* 121162332: ADP-ribosylation factor 2-like [K07937]
* 121168556: ADP-ribosylation factor 1 [K07937]
* ARF6 (121148615): (RefSeq) ADP-ribosylation factor 6 [K07941]
* EZR (121146063): (RefSeq) ezrin [K08007]
* LPAR5 (121155454): lysophosphatidic acid receptor 5 [K08390]
* 121145814: cytochrome c, somatic [K08738]
* 121147741: cytochrome c-like [K08738]
* CXCL8 (121147030): interleukin 8 [K10030]
* TLR4 (121144779): (RefSeq) toll-like receptor 4 isoform X1 [K10160]
* 121167648: toll-like receptor 4 isoform X1 [K10160]
* MYH11 (121151636): (RefSeq) myosin-11 isoform X1 [K10352]
* MYH14 (121155134): (RefSeq) myosin-14 isoform X1 [K10352]
* MYH9 (121159921): (RefSeq) myosin-9 isoform X1 [K10352]
* MYH10 (121170259): (RefSeq) myosin-10 isoform X1 [K10352]
* MYO1G (121145614): (RefSeq) unconventional myosin-Ig isoform X1 [K10356]
* MYO1E (121148754): (RefSeq) unconventional myosin-Ie [K10356]
* MYO1B (121150739): (RefSeq) unconventional myosin-Ib isoform X1 [K10356]
* MYO1A (121158516): (RefSeq) unconventional myosin-Ia [K10356]
* MYO1F (121163132): (RefSeq) unconventional myosin-If [K10356]
* 121168218: unconventional myosin-Ie [K10356]
* MYO1D (121170421): (RefSeq) unconventional myosin-Id isoform X1 [K10356]
* MYO1C (121170455): (RefSeq) unconventional myosin-Ic isoform X1 [K10356]
* MYO1H (121171890): (RefSeq) unconventional myosin-Ih [K10356]
* MYO5C (121149171): (RefSeq) unconventional myosin-Vc [K10357]
* MYO5A (121149308): (RefSeq) unconventional myosin-Va [K10357]
* MYO5B (121159512): (RefSeq) unconventional myosin-Vb [K10357]
* 121166535: unconventional myosin-Vb [K10357]
* MYO6 (121158718): (RefSeq) unconventional myosin-VI [K10358]
* NUCLEOLIN (121151096): nucleolin [K11294]
* 121147519: rho guanine nucleotide exchange factor 1-like [K12330]
* ARHGEF1 (121153571): (RefSeq) rho guanine nucleotide exchange factor 1 isoform X1 [K12330]
* ARHGEF11 (121161881): (RefSeq) rho guanine nucleotide exchange factor 11 [K12331]
* MYO10 (121154372): myosin X [K12559]
* ARHGEF2 (121168316): (RefSeq) rho guanine nucleotide exchange factor 2 isoform X1 [K12791]
* TAB3 (121169475): TAK1-binding protein 3 [K12793]
* 121151972: apoptosis-associated speck-like protein containing a CARD [K12799]
* NLRP3 (121151743): (RefSeq) NACHT, LRR and PYD domains-containing protein 3 [K12800]
* NHERF1 (121162590): sodium/hydrogen exchange regulatory cofactor NHE-RF1 [K13365]
* SEC24D (121147446): (RefSeq) protein transport protein Sec24D isoform X1 [K14007]
* SEC24B (121147458): (RefSeq) protein transport protein Sec24B isoform X1 [K14007]
* SEC24A (121150757): (RefSeq) protein transport protein Sec24A isoform X1 [K14007]
* SEC24C (121153413): (RefSeq) protein transport protein Sec24C [K14007]
* BAK1 (121158492): Bcl-2 homologous antagonist/killer [K14021]
* ACTR2 (121164919): (RefSeq) actin-related protein 2 isoform X1 [K17260]
* ROCK2 (121164685): Rho-associated protein kinase 2 [K17388; EC 2.7.11.39]
* CYTH2 (121154844): (RefSeq) cytohesin-2 isoform X1 [K18441]
* CYTH4 (121160088): (RefSeq) cytohesin-4 [K18441]
* CYTH1 (121162655): (RefSeq) cytohesin-1 isoform X1 [K18441]
* CYTH3 (121162775): (RefSeq) cytohesin-3 isoform X1 [K18441]
* ACTR3 (121150549): (RefSeq) actin-related protein 3 [K18584]
* ACTR3B (121170802): (RefSeq) actin-related protein 3B isoform X1 [K18584]
* WIPF3 (121145603): (RefSeq) WAS/WASL-interacting protein family member 3 [K19475]
* 121150677: WAS/WASL-interacting protein family member 1 isoform X1 [K19475]
* WIPF2 (121169651): (RefSeq) WAS/WASL-interacting protein family member 2 [K19475]
* BAIAP2L1 (121162751): (RefSeq) brain-specific angiogenesis inhibitor 1-associated protein 2-like protein 1 [K20127]
* TMED10 (121152959): (RefSeq) transmembrane emp24 domain-containing protein 10 [K20352]
* TMBIM6 (121155490): Bax inhibitor 1 [K21889]
* NLRP4 (121155072): (RefSeq) NACHT, LRR and PYD domains-containing protein 4 [K22265]
* WASL (121171021): (RefSeq) neural Wiskott-Aldrich syndrome protein isoform X1 [K23612]
* ABI1 (121161615): abl interactor 1 [K23649]
